One subsystem of AGORA2 Paeniclostridium sordellii JGS6956, a genome-scale metabolic model of Paeniclostridium sordellii JGS6956, version 2.01: 17 reactions and 3 genes.
Reactions are grouped by the subsystem they have in other AGORA2 strains.

reaction | equation | compartment | EC | gene rule | PMID
acyl-CoA dehydrogenase (Isobutiryl-CoA) | 2 isobutyryl-CoA(4-) + O2 -> 2 2-Methylprop-2-enoyl-CoA + 2 Water | cytoplasm | 1.3.8.1 | Paeniclostridium_sordellii_JGS6956__.RAST.CDS.3053 | -
dihydroxy-acid dehydratase (2,3-dihydroxy-3-methylbutanoate) | (R)-2,3-Dihydroxy-3-methylbutanoate -> 3-methyl-2-oxobutanoate + Water | cytoplasm | 4.2.1.9 | Paeniclostridium_sordellii_JGS6956__.RAST.CDS.3459 | -
Valine Transaminase | 2-Oxoglutarate + L-valine <-> 3-methyl-2-oxobutanoate + L-glutamate | cytoplasm | 2.6.1.42, 2.6.1.6 | Paeniclostridium_sordellii_JGS6956__.RAST.CDS.2247 | -
Isoleucine Transaminase | 2-Oxoglutarate + L-isoleucine <-> 3-methyl-2-oxopentanoate + L-glutamate | cytoplasm | 2.6.1.42 | Paeniclostridium_sordellii_JGS6956__.RAST.CDS.2247 | -
2-oxoisovalerate dehydrogenase (acylating; 3-methyl-2-oxopentanoate) | 3-methyl-2-oxopentanoate + Coenzyme A + Nicotinamide adenine dinucleotide -> 2-methylbutanoyl-CoA(4-) + Carbon dioxide + Nicotinamide adenine dinucleotide - reduced | cytoplasm | 1.2.1.25 | - | -
(S)-2-methylbutanoyl-coa[c]:acceptor 2,3-oxidoreductase | 2-methylbutanoyl-CoA(4-) + Flavin adenine dinucleotide oxidized <-> 2-methylcrotonoyl-CoA(4-) + Flavin adenine dinucleotide reduced | cytoplasm | 1.3.8.1, 1.3.8.7, 1.3.99.12 | - | -
(S)-2-methylbutanoyl-CoA:oxygen 2,3-oxidoreductase | 2 2-methylbutanoyl-CoA(4-) + O2 -> 2 2-methylcrotonoyl-CoA(4-) + 2 Water | cytoplasm | 1.3.8.1 | Paeniclostridium_sordellii_JGS6956__.RAST.CDS.3053 | -
Leucine Transaminase | 2-Oxoglutarate + L-leucine <-> 4-methyl-2-oxopentanoate + L-glutamate | cytoplasm | 2.6.1.42, 2.6.1.6, 2.6.1.67 | Paeniclostridium_sordellii_JGS6956__.RAST.CDS.2247 | -
2-oxoisovalerate dehydrogenase (acylating; 4-methyl-2-oxopentaoate) | 4-methyl-2-oxopentanoate + Coenzyme A + Nicotinamide adenine dinucleotide <-> Carbon dioxide + Isovaleryl-CoA + Nicotinamide adenine dinucleotide - reduced | cytoplasm | 1.2.1.25 | - | -
3-Methylbutanoyl-CoA:(acceptor) 2,3-oxidoreductase | Flavin adenine dinucleotide oxidized + Isovaleryl-CoA <-> 3-methylbut-2-enoyl-CoA(4-) + Flavin adenine dinucleotide reduced | cytoplasm | 1.3.8.4 | - | -
Methylcrotonyl-CoA carboxylase | 3-methylbut-2-enoyl-CoA(4-) + ATP + Bicarbonate <-> trans-3-methylglutaconyl-CoA(5-) + ADP + proton + hydrogenphosphate | cytoplasm | 6.4.1.4 | - | -
(S)-3-Hydroxy-3-methylglutaryl-CoA hydro-lyase | Hydroxymethylglutaryl-CoA <-> trans-3-methylglutaconyl-CoA(5-) + Water | cytoplasm | 4.2.1.18 | - | -
Dihydroxy-acid dehydratase (2,3-dihydroxy-3-methylpentanoate) | (R)-2,3-Dihydroxy-3-methylpentanoate -> 3-methyl-2-oxopentanoate + Water | cytoplasm | 4.2.1.9 | Paeniclostridium_sordellii_JGS6956__.RAST.CDS.3459 | -
Leucine oxidation by gut bacteria | 2 Water + 3 L-leucine -> Carbon dioxide + 2 Isocaproate + Isovalerate, 3-Methylbutanoate + 3 Ammonium | cytoplasm | - | - | -
2-Methylacetyl-CoA thiolase | 2-methylacetoacetyl-CoA(4-) + Coenzyme A -> Acetyl-CoA + Propanoyl-CoA | cytoplasm | 2.3.1.16 | - | -
3-oxoacid CoA-transferase (Succinyl-CoA: acetoacetate) | Acetoacetate + Succinyl-CoA <-> Acetoacetyl-CoA + Succinate | cytoplasm | 2.8.3.5 | - | -
Valine oxidation by gut bacteria | 4 Water + 5 L-valine -> Carbon dioxide + proton + 6 Isobutyrate, 2-Methylpropanoate + 5 Ammonium | cytoplasm | - | - | -

Subsystem: Valine, leucine, and isoleucine metabolism